Selenocysteinyl-tRNA(Sec) biosynthesis in Xenorhabdus khoisanae

Class: Aminoacyl-tRNA biosynthesis. Proteins placed by automatic annotation (unreviewed entries).

Sub-pathway: L-seryl-tRNA(Sec) from L-serine and tRNA(Sec)
Step 1 of 1: serine--tRNA ligase (EC 6.1.1.11). Genes: serS (AB204_03265, A0A0J5ITN6)
  tRNA(Sec) + L-serine + ATP = L-seryl-tRNA(Sec) + AMP + diphosphate + H(+) [RHEA:42580]
  tRNA(Ser) + L-serine + ATP = L-seryl-tRNA(Ser) + AMP + diphosphate + H(+) [RHEA:12292]

Sub-pathway: selenocysteinyl-tRNA(Sec) from L-seryl-tRNA(Sec) (bacterial route)
Step 1 of 1: L-seryl-tRNA(Sec) selenium transferase (EC 2.9.1.1). Genes: selA (AB204_05970, A0A0J5FUU0)
  L-seryl-tRNA(Sec) + selenophosphate + H(+) = L-selenocysteinyl-tRNA(Sec) + phosphate [RHEA:22728]
